Phenylacetate degradation in Hoylesella oralis ATCC 33269

Class: Aromatic compound metabolism. Proteins placed by automatic annotation (unreviewed entries).

Member: phenylacetate--CoA ligase (EC 6.2.1.30). Genes: HMPREF0663_10059 (E7RLQ9), HMPREF0663_12125 (E7RS57)
  2-phenylacetate + ATP + CoA = phenylacetyl-CoA + AMP + diphosphate [RHEA:20956]
